Porphyrin metabolism - Phocaeicola salanitronis
KEGG pathway bsa00860
Organism: Phocaeicola salanitronis (Prokaryotes > Bacteria > Bacteroidota > Phocaeicola)
The steps and any description are KEGG's general ones. This genome's genes are matched to them by orthology.
Class: Metabolism > Metabolism of cofactors and vitamins

Porphyrins are a group of chemical compounds with the backbone ring structure consisting of four linked pyrrole units. Metal complexes of porphyrins, as well as those of corrinoids with the one-carbon shorter ring structure, play important biological roles. They include iron-containing heme, magnesium-containing chlorophyll, nickel-containing coenzyme F430 and cobalt-containing cobamide (such as vitamin B12 coenzyme) as shown in this map.

## Reactions
Cobyrinate => Cob(II)yrinate a,c diamide. Cobyrinate + 2 L-Glutamine + 2 ATP + 2 H2O <=> Cob(II)yrinate a,c diamide + 2 L-Glutamate + 2 ADP + 2 Orthophosphate (R05815, EC 6.3.5.11). Catalysed by cobyrinic acid a,c-diamide synthase: Bacsa_0560.
Hydrogenobyrinate => Hydrogenobyrinate a,c diamide. Hydrogenobyrinate + 2 L-Glutamine + 2 ATP + 2 H2O <=> Hydrogenobyrinate a,c diamide + 2 Orthophosphate + 2 L-Glutamate + 2 ADP (R05224, EC 6.3.5.9). Catalysed by cobyrinic acid a,c-diamide synthase: Bacsa_0560.
L-Glutamate => L-Glutamyl-tRNA(Glu). tRNA(Glu) + L-Glutamate + ATP <=> L-Glutamyl-tRNA(Glu) + Diphosphate + AMP (R05578, EC 6.1.1.17). Catalysed by glutamyl-tRNA synthetase: Bacsa_2189.
Cob(II)yrinate a,c diamide => Adenosyl cobyrinate a,c diamide. 2 ATP + 2 Cob(II)yrinate a,c diamide + [Reduced NADPH---hemoprotein reductase] <=> 2 Triphosphate + 2 Adenosyl cobyrinate a,c diamide + [Oxidized NADPH---hemoprotein reductase] (R12184, EC 2.5.1.17). Catalysed by cob(I)alamin adenosyltransferase: Bacsa_2068.
Cob(I)yrinate a,c diamide => Adenosyl cobyrinate a,c diamide. Cob(I)yrinate a,c diamide + ATP <=> Adenosyl cobyrinate a,c diamide + Triphosphate (R05220, EC 2.5.1.17). Catalysed by cob(I)alamin adenosyltransferase: Bacsa_2068.
Cob(I)alamin => Cobamide coenzyme. ATP + Cob(I)alamin <=> Triphosphate + Cobamide coenzyme (R01492, EC 2.5.1.17). Catalysed by cob(I)alamin adenosyltransferase: Bacsa_2068.
Cobinamide => Adenosyl cobinamide. ATP + Cobinamide <=> Triphosphate + Adenosyl cobinamide (R07268, EC 2.5.1.17). Catalysed by cob(I)alamin adenosyltransferase: Bacsa_2068.

## Compounds on the reference map, across all species
L-Glutamate; Heme; Glycine; L-Threonine; Cobamide coenzyme; 5-Aminolevulinate; Bilirubin; Biliverdin; Cytochrome c; Cob(II)alamin; Siroheme; Cob(I)alamin; Porphobilinogen; Aquacob(III)alamin; Hydroxymethylbilane; Uroporphyrinogen III; Protoporphyrinogen IX; Hemoglobin; Chlorophyllide; Protoporphyrin; Precorrin 2; Uroporphyrin III; 4,5-Dioxopentanoate; Cyanocobalamin; Protochlorophyllide; L-Glutamyl-tRNA(Glu); Transferrin[Fe(II)]2; Dimethylbenzimidazole; Transferrin[Fe(III)]2; (R)-1-Aminopropan-2-ol; Coproporphyrinogen III; Aminoimidazole ribotide; Magnesium protoporphyrin; (S)-4-Amino-5-oxopentanoate; D-1-Aminopropan-2-ol O-phosphate; Magnesium protoporphyrin monomethyl ester; N1-(5-Phospho-alpha-D-ribosyl)-5,6-dimethylbenzimidazole; Chlorophyll a; Chlorophyll b; Uroporphyrinogen I; Uroporphyrin I; Coproporphyrinogen I; Coproporphyrin I; Coproporphyrin III; Precorrin 3A; Cobyrinate; Cobinamide; alpha-Ribazole; Coenzyme F430; Sirohydrochlorin; Apoferritin; Apotransferrin; Oxyhemoglobin; Myoglobin; Cytochrome a; Catalase; Peroxidase; (3Z)-Phycocyanobilin; Bilirubin beta-diglucuronide; L-Urobilinogen; I-Urobilinogen; D-Urobilinogen; L-Urobilin; Urobilin; D-Urobilin; Pheophytin a; Bacteriopheophytin; (3Z)-Phycoerythrobilin; (3Z)-Phytochromobilin; Precorrin 6Y; Precorrin 6X; Hydrogenobyrinate; Precorrin 3B; Precorrin 4; Precorrin 8X; Precorrin 5; Hydrogenobyrinate a,c diamide; Cob(II)yrinate a,c diamide; Cob(I)yrinate a,c diamide; Adenosyl cobyrinate a,c diamide; Adenosyl cobyrinate hexaamide; Adenosyl cobinamide; Adenosyl cobinamide phosphate; Adenosine-GDP-cobinamide; Bacteriochlorophyll a; Bacteriochlorophyll b; Cobalt-sirohydrochlorin; Cobalt-precorrin 4; Cobalt-precorrin 6; Cobalt-dihydro-precorrin 6; Cobalt-precorrin 8; 15,16-Dihydrobiliverdin; 13(1)-Hydroxy-magnesium-protoporphyrin IX 13-monomethyl ester; 13(1)-Oxo-magnesium-protoporphyrin IX 13-monomethyl ester; Divinylprotochlorophyllide; Divinyl chlorophyllide a; Divinylchlorophyll a; Zn-Bacteriochlorophyll a; L-Threonine O-3-phosphate; Fe2+; Fe3+; Heme A; Heme O; Cobalt-precorrin 5A; Cobalt-precorrin 5B; Cobalt-precorrin 7; 7(1)-Hydroxychlorophyllide a; Chlorophyllide b; Cobalt-factor III; Pheophorbide a; Red chlorophyll catabolite; Pyropheophorbide a; Primary fluorescent chlorophyll catabolite; 7(1)-Hydroxychlorophyll a; 3-Vinylbacteriochlorophyllide a; 3-Hydroxyethylbacteriochlorophyllide a; 3-Hydroxyethylchlorophyllide a; Bacteriochlorophyllide a; Bacteriochlorophyllide b; 8-Ethyl-12-methyl-3-vinylbacteriochlorophyllide d; Bacteriochlorophyllide d; Bacteriochlorophyllide c; Bacteriochlorophyll d; Bacteriochlorophyll c; Ferritin; 5-Oxo-delta-bilirubin; Geranylgeranyl bacteriochlorophyllide a; Fe-coproporphyrin III; 8,12-Diethyl-3-vinylbacteriochlorophyllide d; 12-Ethyl-8-propyl-3-vinylbacteriochlorophyllide d; 12-Ethyl-8-isobutyl-3-vinylbacteriochlorophyllide d; 8-Ethyl-12-methylbacteriochlorophyllide d; 8,12-Diethylbacteriochlorophyllide d; 12-Ethyl-8-propylbacteriochlorophyllide d; 12-Ethyl-8-isobutylbacteriochlorophyllide d; Geranylgeranyl bacteriochlorophyllide b; Nickel-sirohydrochlorin; Nickel-sirohydrochlorin a,c-diamide; 15,17(3)-Seco-F430-17(3)-acid; Bacteriochlorophyllide e; Biliverdin-IX-delta; Biliverdin-IX-beta; 5-Hydroxybenzimidazole; 12,18-Didecarboxysiroheme; Dihydro-heme d1; Heme d1; 5-Methoxybenzimidazole; 5-Methoxy-6-methylbenzimidazole

## Related pathways
Purine metabolism; Alanine, aspartate and glutamate metabolism; Glycine, serine and threonine metabolism; Riboflavin metabolism
